S-adenosylmethioninamine biosynthesis in Thermaerobacillus caldiproteolyticus

Class: Amine and polyamine biosynthesis. Proteins placed by automatic annotation (unreviewed entries).

Sub-pathway: S-adenosylmethioninamine from S-adenosyl-L-methionine
Step 1 of 1: adenosylmethionine decarboxylase (EC 4.1.1.50). Genes: speH (HNR31_000526, A0A7W0BZ56)
  S-adenosyl-L-methionine + H(+) = S-adenosyl 3-(methylsulfanyl)propylamine + CO2 [RHEA:15981]
